# Sphingolipid metabolism - Cellulomonas wangleii
KEGG pathway cwan00600
Organism: Cellulomonas wangleii (Prokaryotes > Bacteria > Actinomycetota > Cellulomonas)
The steps and any description are KEGG's general ones. This genome's genes are matched to them by orthology.
Class: Metabolism > Lipid metabolism

Reactions:
Digalactosylceramide => Galactosylceramide. Digalactosylceramide + H2O <=> Galactosylceramide + D-Galactose (R04019, EC 3.2.1.22). Catalysed by alpha-galactosidase: KG103_02365, KG103_05740.
Lactosylceramide => Glucosylceramide. Lactosylceramide + H2O <=> Glucosylceramide + D-Galactose (R03355, EC 3.2.1.23). Catalysed by beta-galactosidase: KG103_04555.
Gangliotriaosylceramide-II3 sulfate => Lactosylceramide sulfate. Gangliotriaosylceramide-II3 sulfate + H2O <=> Lactosylceramide sulfate + N-Acetyl-D-galactosamine (R12963, EC 3.2.1.52). Catalysed by hexosaminidase: KG103_04420.
Globoside => alpha-D-Galactosyl-(1->4)-beta-D-galactosyl-(1->4)-beta-D-glucosyl-(1<->1)-ceramide. alpha-D-Galactosyl-(1->4)-beta-D-galactosyl-(1->4)-beta-D-glucosyl-(1<->1)-ceramide + N-Acetyl-D-galactosamine <=> Globoside + H2O (R04184, EC 3.2.1.52). Catalysed by hexosaminidase: KG103_04420.
alpha-D-Galactosyl-(1->4)-beta-D-galactosyl-(1->4)-beta-D-glucosyl-(1<->1)-ceramide => Lactosylceramide. alpha-D-Galactosyl-(1->4)-beta-D-galactosyl-(1->4)-beta-D-glucosyl-(1<->1)-ceramide + H2O <=> D-Galactose + Lactosylceramide (R03618, EC 3.2.1.22). Catalysed by alpha-galactosidase: KG103_02365, KG103_05740.
N-Acetyl-D-galactosaminyl-(N-acetylneuraminyl)-D-galactosyl-D-glucosylceramide => GM3. N-Acetyl-D-galactosaminyl-(N-acetylneuraminyl)-D-galactosyl-D-glucosylceramide + H2O <=> GM3 + N-Acetyl-D-galactosamine (R04586, EC 3.2.1.52). Catalysed by hexosaminidase: KG103_04420.
GA2 => Lactosylceramide. GA2 + H2O <=> Lactosylceramide + N-Acetyl-D-galactosamine (R03492, EC 3.2.1.52). Catalysed by hexosaminidase: KG103_04420.
